Organism: Brachypodium distachyon
Source: MapMan bin assignment (PLAZA 5.0)

Genes assigned to this bin (1):
- LOC100842114 (glutathione S-transferase T1)

MapMan bin: Redox homeostasis > glutathione-based redox regulation > glutathione S-transferase activities > class theta glutathione S-transferase
Identifier: 10.3.3.2
Parent bin: Redox homeostasis > glutathione-based redox regulation > glutathione S-transferase activities
